RNA processing > pre-mRNA splicing > spliceosome-associated non-snRNP factor activities > splicing factor (RS31/40/41)
Brachypodium distachyon, MapMan bin assignment (PLAZA 5.0)

Identifier: 16.2.6.3
Parent bin: RNA processing > pre-mRNA splicing > spliceosome-associated non-snRNP factor activities

Genes assigned to this bin (3):
- LOC100825680 (serine/arginine-rich splicing factor RS31)
- LOC100825761 (serine/arginine-rich splicing factor RS31)
- LOC100841146 (serine/arginine-rich splicing factor RS41)
